Nucleotide Salvage Pathway in Bifidobacterium aesculapii DSM 26737
Subsystem of EMBL GEMs Bifidobacterium aesculapii DSM 26737, a genome-scale metabolic model of Bifidobacterium aesculapii DSM 26737. It holds 63 reactions and 28 genes.
The model file names no subsystems; reactions are grouped by the subsystem or pathway that their identifiers have in BiGG, VMH, KEGG or MetaCyc, so a group may be only a fragment of its pathway.

1. Adenylate kinase (ADK1), EC 2.7.4.3
   AMP + ATP <=> 2 ADP  (cytosol)
   Genes: WP_055428017.1

2. Adentylate kinase (GTP) (ADK3), EC 2.7.4.4
   AMP + GTP <=> ADP + GDP  (cytosol)
   Genes: WP_055428017.1

3. Adenine phosphoribosyltransferase (ADPT), EC 2.4.2.8
   Adenine + 5-Phospho-alpha-D-ribose 1-diphosphate => AMP + Diphosphate  (cytosol)
   Genes: WP_055427251.1

4. Ap4A synthetase (AP4AS), EC 2.7.7
   2 ATP + H+ => P1,P4-Bis(5'-adenosyl) tetraphosphate + Diphosphate  (cytosol)
   Genes: WP_055427622.1

5. Ap4A hydrolase (AP4AH), EC 3.6.1.41
   P1,P4-Bis(5'-adenosyl) tetraphosphate + H2O => 2 ADP + 2 H+  (cytosol)

6. ATP amine hydrolysis (spontaneous) (ATPHs), EC 3.5.4.18
   ATP + H+ + H2O => ITP + Ammonium  (cytosol)
   Genes: none (spontaneous)

7. Adentylate kinase (ITP) (ADK4)
   AMP + ITP <=> ADP + IDP  (cytosol)
   Genes: WP_055428017.1

8. Nucleoside triphosphate pyrophosphorylase (itp) (NTPP9), EC 3.6.1.8
   H2O + ITP => H+ + IMP + Diphosphate  (cytosol)
   Genes: WP_055427708.1

9. Cytosine deaminase (CSND), EC 3.5.4.1
   Cytosine + H+ + H2O => Ammonium + Uracil  (cytosol)
   Genes: WP_055427997.1

10. Uracil phosphoribosyltransferase (UPPRT), EC 2.4.2.9
   5-Phospho-alpha-D-ribose 1-diphosphate + Uracil => Diphosphate + UMP  (cytosol)
   Genes: WP_055427425.1

11. 5'-nucleotidase (UMP) (NTD2), EC 3.1.3.5
   H2O + UMP => Phosphate + Uridine  (cytosol)
   Genes: WP_055428240.1

12. Uridine kinase  ATPUridine (URIK1), EC 2.7.1.48
   ATP + Uridine => ADP + H+ + UMP  (cytosol)
   Genes: WP_055427718.1

13. UMP kinase (UMPK), EC 2.7.4.4
   ATP + UMP <=> ADP + UDP  (cytosol)
   Genes: WP_055427259.1 or WP_055427310.1

14. Uridine kinase (GTP:Uridine) (URIK2), EC 2.7.1.48
   GTP + Uridine => GDP + H+ + UMP  (cytosol)
   Genes: WP_055427718.1

15. ATP:cytidine 5'-phosphotransferase (CYTDK1), EC 2.7.1.48
   ATP + Cytidine => ADP + CMP + H+  (cytosol)
   Genes: WP_055427718.1

16. Cytidine kinase (GTP) (CYTDK2), EC 2.7.1.48
   Cytidine + GTP => CMP + GDP + H+  (cytosol)
   Genes: WP_055427718.1

17. Cytidylate kinase (CMP) (CYTK1), EC 2.7.4.25
   ATP + CMP <=> ADP + CDP  (cytosol)
   Genes: WP_055427259.1

18. Ribonucleoside-diphosphate reductase (CDP) (RNDR3), EC 1.17.4.1
   CDP + Reduced thioredoxin => DCDP + H2O + Oxidized thioredoxin  (cytosol)
   Genes: WP_082440301.1 or (WP_055426806.1 and WP_055426807.1)

19. Cytidylate kinase (dCMP) (CYTK2), EC 2.7.4.25
   ATP + DCMP <=> ADP + DCDP  (cytosol)
   Genes: WP_055427259.1

20. Nucleoside-diphosphate kinase (ATP:dCDP) (NDPK7), EC 2.7.4.6
   ATP + DCDP <=> ADP + DCTP  (cytosol)

21. DCTP deaminase (DCTPD), EC 3.5.4.13
   DCTP + H+ + H2O => DUTP + Ammonium  (cytosol)
   Genes: WP_055427983.1

22. DUTP diphosphatase (DUTPDP), EC 3.6.1.23
   DUTP + H2O => DUMP + H+ + Diphosphate  (cytosol)
   Genes: WP_055426609.1 or WP_055427773.1

23. 5'-nucleotidase (dUMP) (NTD1), EC 3.1.3.89
   DUMP + H2O => Deoxyuridine + Phosphate  (cytosol)
   Genes: WP_055428240.1

24. Deoxyuridine kinase (ATP:Deoxyuridine) (DURIK1), EC 2.7.1.21
   ATP + Deoxyuridine => ADP + DUMP + H+  (cytosol)

25. Thymidylate synthase (TMDS), EC 2.1.1.45
   DUMP + 5,10-Methylenetetrahydrofolate => 7,8-Dihydrofolate + DTMP  (cytosol)
   Genes: WP_055427631.1 or WP_055428124.1

26. DTMP kinase (DTMPK), EC 2.7.4.9
   ATP + DTMP <=> ADP + DTDP  (cytosol)
   Genes: WP_055427917.1

27. Nucleoside-diphosphate kinase (ATP:dTDP) (NDPK4), EC 2.7.4.6
   ATP + DTDP <=> ADP + DTTP  (cytosol)

28. Nucleoside triphosphate pyrophosphorylase (dttp) (NTPP7), EC 3.6.1.19
   DTTP + H2O => DTMP + H+ + Diphosphate  (cytosol)
   Genes: WP_055427773.1

29. 5'-nucleotidase (dTMP) (NTD5), EC 3.1.3.89
   DTMP + H2O => Phosphate + Thymidine  (cytosol)
   Genes: WP_055428240.1

30. Thymidine kinase (ATP:thymidine) (TMDK1), EC 2.7.1.21
   ATP + Thymidine => ADP + DTMP + H+  (cytosol)

31. Uridylate kinase (dUMP) (URIDK2r), EC 2.7.4.9
   ATP + DUMP <=> ADP + DUDP  (cytosol)

32. Nucleoside triphosphate pyrophosphorylase (dctp) (NTPP3), EC 3.6.1.65
   DCTP + H2O => DCMP + H+ + Diphosphate  (cytosol)
   Genes: WP_055427773.1 or WP_055427966.1

33. Deoxyadenylate kinase (DADK), EC 2.7.4.3
   ATP + DAMP <=> ADP + DADP  (cytosol)
   Genes: WP_055428017.1

34. Deoxyguanylate kinase (dGMP:ATP) (DGK1), EC 2.7.4.8
   ATP + DGMP <=> ADP + DGDP  (cytosol)
   Genes: WP_082440207.1

35. Nucleoside-diphosphate kinase (ATP:dGDP) (NDPK5), EC 2.7.4.6
   ATP + DGDP <=> ADP + DGTP  (cytosol)

36. Nucleoside triphosphate tripolyhydrolase (NTPTP1), EC 3.1.5.1
   DGTP + H2O => Deoxyguanosine + Inorganic triphosphate  (cytosol)
   Genes: WP_055427565.1

37. GTP diphosphohydrolase (GTPH1), EC 3.6.1.5
   GTP + 2 H2O => GMP + 2 H+ + 2 Phosphate  (cytosol)
   Genes: WP_055426610.1

38. Guanylate kinase (GMP:ATP) (GK1), EC 2.7.4.8
   ATP + GMP <=> ADP + GDP  (cytosol)
   Genes: WP_082440207.1

39. GTP amine hydrolysis (spontaneous) (GTPHs)
   GTP + H+ + H2O => Ammonium + XTP  (cytosol)
   Genes: none (spontaneous)

40. Nucleoside triphosphate pyrophosphorylase (xtp) (NTPP11), EC 3.6.1.66
   H2O + XTP => H+ + Diphosphate + Xanthosine 5'-phosphate  (cytosol)
   Genes: WP_055427708.1

41. Guanine phosphoribosyltransferase (GUAPRT), EC 2.4.2.8
   Guanine + 5-Phospho-alpha-D-ribose 1-diphosphate => GMP + Diphosphate  (cytosol)
   Genes: WP_055427251.1 or WP_055428163.1

42. Hypoxanthine phosphoribosyltransferase (Hypoxanthine) (HXPRT), EC 2.4.2.8
   Hypoxanthine + 5-Phospho-alpha-D-ribose 1-diphosphate => IMP + Diphosphate  (cytosol)
   Genes: WP_055428163.1

43. Nicotinate-nucleotide adenylyltransferase (NNATr), EC 2.7.7.18
   ATP + H+ + Nicotinate D-ribonucleotide <=> Deamino-NAD+ + Diphosphate  (cytosol)
   Genes: WP_055427154.1

44. 5'-nucleotidase (XMP) (NTD10pp), EC 3.1.3.5
   H2O + Xanthosine 5'-phosphate => Phosphate + Xanthosine  (periplasm)
   Genes: WP_082440216.1

45. 5'-nucleotidase (IMP) (NTD11pp), EC 3.1.3.5
   H2O + IMP => Inosine + Phosphate  (periplasm)
   Genes: WP_082440216.1

46. 5'-nucleotidase (UMP) (NTD2pp), EC 3.1.3.5
   H2O + UMP => Phosphate + Uridine  (periplasm)
   Genes: WP_082440216.1

47. 5'-nucleotidase (dCMP) (NTD3pp), EC 3.1.3.89
   DCMP + H2O => Deoxycytidine + Phosphate  (periplasm)
   Genes: WP_082440216.1

48. 5'-nucleotidase (CMP) (NTD4pp), EC 3.1.3.91
   CMP + H2O => Cytidine + Phosphate  (periplasm)
   Genes: WP_082440216.1

49. 5'-nucleotidase (dTMP) (NTD5pp), EC 3.1.3.89
   DTMP + H2O => Phosphate + Thymidine  (periplasm)
   Genes: WP_082440216.1

50. 5'-nucleotidase (dAMP) (NTD6pp), EC 3.1.3.89
   DAMP + H2O => Deoxyadenosine + Phosphate  (periplasm)
   Genes: WP_082440216.1

51. 5'-nucleotidase (AMP) (NTD7pp), EC 3.1.3.5
   AMP + H2O => Adenosine + Phosphate  (periplasm)
   Genes: WP_082440216.1

52. 5'-nucleotidase (dGMP) (NTD8pp), EC 3.1.3.89
   DGMP + H2O => Deoxyguanosine + Phosphate  (periplasm)
   Genes: WP_082440216.1

53. 5'-nucleotidase (GMP) (NTD9pp), EC 3.1.3.5
   GMP + H2O => Guanosine + Phosphate  (periplasm)
   Genes: WP_082440216.1

54. Nucleoside triphosphate pyrophosphorylase (ctp) (NTPP4), EC 3.6.1.8
   CTP + H2O => CMP + H+ + Diphosphate  (cytosol)
   Genes: WP_055427773.1 or WP_055427966.1

55. Nucleoside triphosphate tripolyhydrolase (NTPTP2)
   GTP + H2O => Guanosine + Inorganic triphosphate  (cytosol)
   Genes: WP_055427565.1

56. Ribonucleoside-diphosphate reductase (ADP) (RNDR1), EC 1.17.4.1
   ADP + Reduced thioredoxin => DADP + H2O + Oxidized thioredoxin  (cytosol)
   Genes: WP_082440301.1

57. Ribonucleoside-diphosphate reductase (GDP) (RNDR2), EC 1.17.4.1
   GDP + Reduced thioredoxin => DGDP + H2O + Oxidized thioredoxin  (cytosol)
   Genes: WP_082440301.1 or (WP_055426806.1 and WP_055426807.1)

58. Ribonucleoside-diphosphate reductase (UDP) (RNDR4), EC 1.17.4.1
   Reduced thioredoxin + UDP => DUDP + H2O + Oxidized thioredoxin  (cytosol)
   Genes: WP_082440301.1

59. Ribonucleoside triphosphate reductase  ATP (RNTR1), EC 1.17.4.2
   ATP + Reduced thioredoxin => DATP + H2O + Oxidized thioredoxin  (cytosol)
   Genes: WP_055426883.1 or WP_082440301.1

60. Ribonucleoside triphosphate reductase  GTP (RNTR2), EC 1.17.4.2
   GTP + Reduced thioredoxin => DGTP + H2O + Oxidized thioredoxin  (cytosol)
   Genes: WP_055426883.1 or WP_082440301.1

61. Ribonucleoside triphosphate reductase  CTP (RNTR3), EC 1.17.4.2
   CTP + Reduced thioredoxin => DCTP + H2O + Oxidized thioredoxin  (cytosol)
   Genes: WP_055426883.1 or WP_082440301.1

62. Ribonucleoside triphosphate reductase  UTP (RNTR4), EC 1.17.4.2
   Reduced thioredoxin + UTP => DUTP + H2O + Oxidized thioredoxin  (cytosol)
   Genes: WP_055426883.1 or WP_082440301.1

63. Xanthine phosphoribosyltransferase (XPPT), EC 2.4.2.8
   5-Phospho-alpha-D-ribose 1-diphosphate + Xanthine => Diphosphate + Xanthosine 5'-phosphate  (cytosol)
   Genes: WP_055427345.1